Organism: Paenilisteria weihenstephanensis. Proteins placed by automatic annotation (unreviewed entries).

Other members. Genes: efp (UE46_08575, A0A1S7FUK8)

Pathway: polypeptide chain elongation (protein biosynthesis) in Paenilisteria weihenstephanensis.
